# Cell wall organisation > lignin > monolignol biosynthesis > hydroxycinnamoyl-CoA:quinate/shikimate O-hydroxycinnamoyltransferase (HCT)

Organism: Vaccinium macrocarpon
Source: MapMan bin assignment (PLAZA 5.0)

Genes assigned to this bin (1):
- vmacro19066

Identifier: 21.6.1.1
Parent bin: Cell wall organisation > lignin > monolignol biosynthesis
